Organism: Pluvianellus socialis. Proteins placed by automatic annotation (unreviewed entries).

Sub-pathway: isopentenyl diphosphate from (R)-mevalonate
Step 1 of 3: mevalonate kinase (EC 2.7.1.36). Genes: Mvk (PLUSOC_R13122, A0A7L3CXV0)
  (R)-mevalonate + ATP = (R)-5-phosphomevalonate + ADP + H(+) [RHEA:17065]

Not placed at a step:
Other members. Genes: Pmvk (PLUSOC_R11294, A0A7L3CSB7)

Pathway: isopentenyl diphosphate biosynthesis via mevalonate pathway (isoprenoid biosynthesis) in Pluvianellus socialis.
